Cholesterol biosynthesis in Lingula anatina

Class: Steroid biosynthesis. Proteins placed by automatic annotation (unreviewed entries).

Member: Delta(14)-sterol reductase (EC 1.3.1.70). Genes: LOC106157959 (A0A1S3HT82)
  4,4-dimethyl-5alpha-cholesta-8,24-dien-3beta-ol + NADP(+) = 4,4-dimethyl-5alpha-cholesta-8,14,24-trien-3beta-ol + NADPH + H(+) [RHEA:18561]
  5alpha-cholest-8,14-dien-3beta-ol + NADPH + H(+) = 5alpha-cholest-8-en-3beta-ol + NADP(+) [RHEA:46456]
  4,4-dimethyl-8,14-cholestadien-3beta-ol + NADPH + H(+) = 4,4-dimethyl-5alpha-cholest-8-en-3beta-ol + NADP(+) [RHEA:46812]
Member: diphosphomevalonate decarboxylase (EC 4.1.1.33). Genes: LOC106160904 (A0A1S3I4D9), LOC106174024 (A0A1S3JKE6)
  (R)-5-diphosphomevalonate + ATP = isopentenyl diphosphate + ADP + CO2 + phosphate [RHEA:23732]
Member: 7-dehydrocholesterol reductase (EC 1.3.1.21). Genes: LOC106169024 (A0A1S3J0H7)
  cholesterol + NADP(+) = 7-dehydrocholesterol + NADPH + H(+) [RHEA:23984]
  7-dehydrodesmosterol + NADPH + H(+) = desmosterol + NADP(+) [RHEA:46740]
Member: Delta(14)-sterol reductase (EC 1.3.1.70). Genes: LOC106157959 (A0A1S3HT59)
  5alpha-cholest-8,14-dien-3beta-ol + NADPH + H(+) = 5alpha-cholest-8-en-3beta-ol + NADP(+) [RHEA:46456]
  4,4-dimethyl-8,14-cholestadien-3beta-ol + NADPH + H(+) = 4,4-dimethyl-5alpha-cholest-8-en-3beta-ol + NADP(+) [RHEA:46812]
  4,4-dimethyl-5alpha-cholesta-8,24-dien-3beta-ol + NADP(+) = 4,4-dimethyl-5alpha-cholesta-8,14,24-trien-3beta-ol + NADPH + H(+) [RHEA:18561]
Member: Delta(14)-sterol reductase (EC 1.3.1.70). Genes: LOC106157959 (A0A1S3HT56)
  4,4-dimethyl-8,14-cholestadien-3beta-ol + NADPH + H(+) = 4,4-dimethyl-5alpha-cholest-8-en-3beta-ol + NADP(+) [RHEA:46812]
  5alpha-cholest-8,14-dien-3beta-ol + NADPH + H(+) = 5alpha-cholest-8-en-3beta-ol + NADP(+) [RHEA:46456]
  4,4-dimethyl-5alpha-cholesta-8,24-dien-3beta-ol + NADP(+) = 4,4-dimethyl-5alpha-cholesta-8,14,24-trien-3beta-ol + NADPH + H(+) [RHEA:18561]
